A KEGG organism pathway
Organism: Roseitalea porphyridii (Prokaryotes > Bacteria > Alphaproteobacteria > Roseitalea)
Genes are placed on KEGG's reference pathway by orthology. The organism may not use every step.

Reactions:
5-Oxopentanoate <=> Glutarate. 5-Oxopentanoate + NAD+ + H2O <=> Glutarate + NADH + H+ (R02401, EC 1.2.1.20). Catalysed by succinate-semialdehyde dehydrogenase / glutarate-semialdehyde dehydrogenase: E0E05_11010, E0E05_09965, E0E05_03955.
Glutarate => Glutaryl-CoA. Glutarate + Succinyl-CoA <=> Glutaryl-CoA + Succinate (R13035, EC 2.8.3.-). Catalysed by glutaryl-CoA transferase: E0E05_05015.
Glutaryl-CoA => Crotonoyl-CoA. Glutaryl-CoA + Electron-transferring flavoprotein <=> Crotonoyl-CoA + Reduced electron-transferring flavoprotein + CO2 (R02488, EC 1.3.8.6). Catalysed by glutaryl-CoA dehydrogenase: E0E05_11645.
Crotonoyl-CoA => (S)-3-Hydroxybutanoyl-CoA. (S)-3-Hydroxybutanoyl-CoA <=> Crotonoyl-CoA + H2O (R03026, EC 4.2.1.17). Catalysed by enoyl-CoA hydratase: E0E05_03235; 3-hydroxyacyl-CoA dehydrogenase / enoyl-CoA hydratase / 3-hydroxybutyryl-CoA epimerase: E0E05_01860.
(S)-3-Hydroxybutanoyl-CoA <=> Acetoacetyl-CoA. (S)-3-Hydroxybutanoyl-CoA + NAD+ <=> Acetoacetyl-CoA + NADH + H+ (R01975, EC 1.1.1.35). Catalysed by 3-hydroxyacyl-CoA dehydrogenase / enoyl-CoA hydratase / 3-hydroxybutyryl-CoA epimerase: E0E05_01860.
Acetoacetyl-CoA => Acetyl-CoA. 2 Acetyl-CoA <=> CoA + Acetoacetyl-CoA (R00238, EC 2.3.1.9). Catalysed by acetyl-CoA C-acetyltransferase: E0E05_04400, E0E05_01850, E0E05_02065, E0E05_00450.
Delta1-Piperideine-2-carboxylate => L-Pipecolate. L-Pipecolate + NADP+ <=> Delta1-Piperideine-2-carboxylate + NADPH + H+ (R02203, EC 1.5.1.21). Catalysed by delta1-piperideine-2-carboxylate reductase: E0E05_15290.
[Dihydrolipoyllysine-residue succinyltransferase] S-glutaryldihydrolipoyllysine => Glutaryl-CoA. Glutaryl-CoA + Enzyme N6-(dihydrolipoyl)lysine <=> CoA + [Dihydrolipoyllysine-residue succinyltransferase] S-glutaryldihydrolipoyllysine (R02571, EC 2.3.1.61). Catalysed by 2-oxoglutarate dehydrogenase E2 component (dihydrolipoamide succinyltransferase): odhB (E0E05_00305).
Enzyme N6-(dihydrolipoyl)lysine => Enzyme N6-(lipoyl)lysine. Enzyme N6-(dihydrolipoyl)lysine + NAD+ <=> Enzyme N6-(lipoyl)lysine + NADH + H+ (R07618, EC 1.8.1.4). Catalysed by dihydrolipoyl dehydrogenase: lpdA (E0E05_04360), E0E05_00320, lpdA (E0E05_08885).
(S)-5-Amino-3-oxohexanoic acid => Acetoacetate + L-3-Aminobutyryl-CoA. (S)-5-Amino-3-oxohexanoic acid + Acetyl-CoA <=> L-3-Aminobutyryl-CoA + Acetoacetate (R10564, EC 2.3.1.247). Catalysed by 3-keto-5-aminohexanoate cleavage enzyme: E0E05_11060.
D-Lysine <=> 6-Amino-2-oxohexanoate. D-Lysine + 2-Oxo acid <=> 6-Amino-2-oxohexanoate + D-Amino acid (R02851, EC 2.6.1.21). Catalysed by D-alanine transaminase: E0E05_08950.
4-Trimethylammoniobutanal => 4-Trimethylammoniobutanoate. 4-Trimethylammoniobutanal + NAD+ + H2O <=> 4-Trimethylammoniobutanoate + NADH + H+ (R03283, EC 1.2.1.3). Catalysed by aldehyde dehydrogenase (NAD+): E0E05_03145, E0E05_02695, E0E05_06140.

Name of this pathway: Lysine degradation - Roseitalea porphyridii
KEGG pathway rpod00310
Class: Metabolism > Amino acid metabolism
